xanthine and xanthosine salvage

Organism: Rhodobacter sphaeroides 2.4.1
Source: GCF_000012905Cyc 28.1 (computationally predicted pathway/genome database)

Steps:
1. xanthosine + phosphate => xanthine + α-D-ribose-1-phosphate (EC 2.4.2.1; XANTHOSINEPHOSPHORY-RXN)
   enzyme: purine nucleoside phosphorylase, encoded by deoD (RSP_2207)
2. xanthine + 5-phospho-α-D-ribose 1-diphosphate => XMP + diphosphate (EC 2.4.2.22; XANPRIBOSYLTRAN-RXN)
   enzyme: xanthine phosphoribosyltransferase, encoded by gpt (RSP_2342)

Genes (2): deoD, gpt

Identifier: SALVPURINE2-PWY
Pathway class: Purine Nucleotide Salvage
Evidence: computational
